# Biotin metabolism - Brevibacterium aurantiacum
KEGG pathway blin00780
Organism: Brevibacterium aurantiacum (Prokaryotes > Bacteria > Actinomycetota > Brevibacterium)
Genes are placed on KEGG's reference pathway by orthology. The organism may not use every step.
Class: Metabolism > Metabolism of cofactors and vitamins

Biotin (vitamin H or vitamin B7) is the essential cofactor of biotin-dependent carboxylases, such as pyruvate carboxylase and acetyl-CoA carboxylase. Mammals cannot synthesize biotin, while in bacteria, fungi, and plants it is synthesized from pimelate thioester through different pathways. In E. coli and many organisms, pimelate thioester is derived from malonyl-ACP. The pathway starts with the methylation to malonyl-ACP methyl ester, followed by the fatty acid chain elongation cycle to form pimeloyl-ACP methyl ester, which is then demethylated to form pimeloyl-ACP. Pimeloyl-ACP is converted to biotin through the final four steps in the biotin bicyclic ring assembly, which are conserved among biotin-producing organisms. In B. subtilis, biotin is derived from pimeloyl-ACP formed by oxidative cleavage of long-chain acyl-ACPs. Some bacteria synthesize biotin from pimeloyl-CoA derived from pimelate. Biotin is covalently attached to biotin-dependent carboxylase by biotin protein ligase, also known as holocarboxylase synthase in mammals, to form an active holocarboxylase. After degradation of the biotinylated carboxylase into biocytin, it is further degraded by biotinidase to release free biotin, which is recycled in holocarboxylase synthesis. Biotin is catabolized by beta-oxidation of the valeric acid side chain or oxidation of sulfur in the heterocyclic ring.

Reactions:
- Malonyl-[acp] methyl ester => 3-Ketoglutaryl-[acp] methyl ester. Malonyl-[acp] methyl ester + Malonyl-[acyl-carrier protein] <=> 3-Ketoglutaryl-[acp] methyl ester + CO2 + Acyl-carrier protein (R10115, EC 2.3.1.179). Catalysed by 3-oxoacyl-[acyl-carrier-protein] synthase II: BLSMQ_0095, BLSMQ_1894.
- 3-Ketoglutaryl-[acp] methyl ester => 3-Hydroxyglutaryl-[acp] methyl ester. 3-Ketoglutaryl-[acp] methyl ester + NADPH + H+ <=> 3-Hydroxyglutaryl-[acp] methyl ester + NADP+ (R10116, EC 1.1.1.100). Catalysed by 3-oxoacyl-[acyl-carrier protein] reductase: BLSMQ_0197, BLSMQ_0426, BLSMQ_2102, BLSMQ_2127, BLSMQ_2377, BLSMQ_3420, BLSMQ_3611.
- Glutaryl-[acp] methyl ester => 3-Ketopimeloyl-[acp] methyl ester. Glutaryl-[acp] methyl ester + Malonyl-[acyl-carrier protein] <=> 3-Ketopimeloyl-[acp] methyl ester + CO2 + Acyl-carrier protein (R10119, EC 2.3.1.179). Catalysed by 3-oxoacyl-[acyl-carrier-protein] synthase II: BLSMQ_0095, BLSMQ_1894.
- 3-Ketopimeloyl-[acp] methyl ester => 3-Hydroxypimeloyl-[acp] methyl ester. 3-Ketopimeloyl-[acp] methyl ester + NADPH + H+ <=> 3-Hydroxypimeloyl-[acp] methyl ester + NADP+ (R10120, EC 1.1.1.100). Catalysed by 3-oxoacyl-[acyl-carrier protein] reductase: BLSMQ_0197, BLSMQ_0426, BLSMQ_2102, BLSMQ_2127, BLSMQ_2377, BLSMQ_3420, BLSMQ_3611.
- Dethiobiotin => Biotin. Dethiobiotin + Sulfur donor + 2 S-Adenosyl-L-methionine + 2 e- + 2 H+ <=> Biotin + 2 L-Methionine + 2 5'-Deoxyadenosine (R01078, EC 2.8.1.6). Catalysed by biotin synthase: BLSMQ_1935.
- Biotin => Biotinyl-5'-AMP. ATP + Biotin <=> Diphosphate + Biotinyl-5'-AMP (R01074, EC 6.3.4.15). Catalysed by BirA family transcriptional regulator, biotin operon repressor / biotin---[acetyl-CoA-carboxylase] ligase: BLSMQ_1479.
- Biotinyl-5'-AMP => Holo-[carboxylase]. Biotinyl-5'-AMP + Apo-[carboxylase] <=> AMP + Holo-[carboxylase] (R05145, EC 6.3.4.15). Catalysed by BirA family transcriptional regulator, biotin operon repressor / biotin---[acetyl-CoA-carboxylase] ligase: BLSMQ_1479.
